Organism: Physcomitrium patens
Source: MapMan bin assignment (MapMan store resource 542)

Genes assigned to this bin (1):
- pp3c27_4140v3.1

MapMan bin: Protein biosynthesis > ribosome biogenesis > rRNA biosynthesis > post-transcriptional rRNA modification > methylation > C/D small nucleolar ribonucleoprotein (snoRNP) rRNA methylation complex > auxiliary assembly component NUFIP
Identifier: 17.1.1.2.1.5.5
Parent bin: Protein biosynthesis > ribosome biogenesis > rRNA biosynthesis > post-transcriptional rRNA modification > methylation > C/D small nucleolar ribonucleoprotein (snoRNP) rRNA methylation complex
